One subsystem of KBase model GCF_000010645.1, a genome-scale metabolic model of Candidatus Azobacteroides pseudotrichonymphae genomovar. CFP2: 12 reactions and 8 genes.
The model file names no subsystems; reactions are grouped by the subsystem or pathway that their identifiers have in BiGG, VMH, KEGG or MetaCyc, so a group may be only a fragment of its pathway.

1. ATP:L-aspartate 4-phosphotransferase, EC 2.7.2.4
   ATP + L-Aspartate <-> ADP + 4-Phospho-L-aspartate  (cytosol)
   Genes: CFPG_RS03770
   KEGG R00480

2. L-Aspartate-4-semialdehyde:NADP+ oxidoreductase (phosphorylating), EC 1.2.1.11
   NADPH + H+ + 4-Phospho-L-aspartate -> NADP + Phosphate + L-Aspartate4-semialdehyde  (cytosol)
   Genes: CFPG_RS01815
   KEGG R02291

3. L-Homoserine:NAD+ oxidoreductase, EC 1.1.1.3
   NAD + L-Homoserine <-> NADH + H+ + L-Aspartate4-semialdehyde  (cytosol)
   Genes: CFPG_RS03770
   KEGG R01773

4. L-Homoserine:NADP+ oxidoreductase, EC 1.1.1.3
   NADP + L-Homoserine <-> NADPH + H+ + L-Aspartate4-semialdehyde  (cytosol)
   Genes: CFPG_RS03770
   KEGG R01775

5. 5,10-Methylenetetrahydrofolate:glycine hydroxymethyltransferase, EC 2.1.2.1
   H2O + Glycine + 5-10-Methylenetetrahydrofolate <-> L-Serine + Tetrahydrofolate  (cytosol)
   Genes: CFPG_RS04470
   KEGG R00945

6. L-serine hydro-lyase [adding 1-C-(indol-3-yl)glycerol 3-phosphate; L-tryptophan and glyceraldehyde-3-phosphate-forming], EC 4.2.1.20
   L-Serine + Indoleglycerol phosphate -> H2O + L-Tryptophan + Glyceraldehyde3-phosphate  (cytosol)
   Genes: CFPG_RS02265 and CFPG_RS00220
   KEGG R02722

7. O-phospho-L-homoserine phosphate-lyase (adding water;L-threonine-forming), EC 4.2.3.1, 4.2.99.2
   H2O + O-Phospho-L-homoserine -> Phosphate + L-Threonine  (cytosol)
   Genes: CFPG_RS03780
   KEGG R01466

8. L-threonine ammonia-lyase (2-oxobutanoate-forming), EC 4.3.1.19
   L-Threonine -> NH3 + 2-Oxobutyrate  (cytosol)
   KEGG R00996

9. 3-Phospho-D-glycerate:NAD+ 2-oxidoreductase, EC 1.1.1.95
   NAD + 3-Phosphoglycerate <-> NADH + H+ + 3-Phosphonooxypyruvate  (cytosol)
   Genes: CFPG_RS04400
   KEGG R01513

10. 3-Phosphoserine:2-oxoglutarate aminotransferase, EC 2.6.1.52
   2-Oxoglutarate + phosphoserine <-> L-Glutamate + 3-Phosphonooxypyruvate  (cytosol)
   Genes: CFPG_RS01290
   KEGG R04173

11. Succinyl-CoA:glycine C-succinyl-transferase(decarboxylating), EC 2.3.1.37
   Glycine + H+ + Succinyl-CoA -> CoA + CO2 + 5-Aminolevulinate  (cytosol)
   KEGG R00830

12. O-phospho-L-serine phosphohydrolase, EC 3.1.3.3
   H2O + phosphoserine -> Phosphate + L-Serine  (cytosol)
   KEGG R00582

Subsystem: Glycine, serine and threonine metabolism